L-proline biosynthesis in Altererythrobacter epoxidivorans

Class: Amino-acid biosynthesis. Proteins placed by automatic annotation (unreviewed entries).

Sub-pathway: L-glutamate 5-semialdehyde from L-glutamate
Step 1 of 2: glutamate 5-kinase (EC 2.7.2.11). Genes: proB (AMC99_01848, A0A0M3TAP6), proB (AMC99_02022, A0A0M4MUS0)
  L-glutamate + ATP = L-glutamyl 5-phosphate + ADP [RHEA:14877]
Step 2 of 2: glutamate-5-semialdehyde dehydrogenase (EC 1.2.1.41). Genes: proA (AMC99_02020, A0A0M3TAS9), proA (AMC99_02587, A0A0M4MA71)
  L-glutamate 5-semialdehyde + phosphate + NADP(+) = L-glutamyl 5-phosphate + NADPH + H(+) [RHEA:19541]

Sub-pathway: L-proline from L-glutamate 5-semialdehyde
Step 1 of 1: pyrroline-5-carboxylate reductase (EC 1.5.1.2). Genes: proC (AMC99_01855, A0A0M4MHR2), proC (AMC99_02021, A0A0M5L791)
  L-proline + NAD(+) = (S)-1-pyrroline-5-carboxylate + NADH + 2 H(+) [RHEA:14105]
  L-proline + NADP(+) = (S)-1-pyrroline-5-carboxylate + NADPH + 2 H(+) [RHEA:14109]
